EMBL GEMs Aquincola tertiaricarbonis MIMtkpLc11: Central Metabolism
Organism: Aquincola tertiaricarbonis MIMtkpLc11
3 reactions and 6 genes.
The model file names no subsystems; reactions are grouped by the subsystem or pathway that their identifiers have in BiGG, VMH, KEGG or MetaCyc, so a group may be only a fragment of its pathway.

- FAD + Glycerol 3-phosphate -> Dihydroxyacetone phosphate + FADH2 in the cytosol. Glycerol-3-phosphate dehydrogenase (FAD) (EC 1.1.99.5), encoded by WP_046113271.1.
- Myo-Inositol + NAD+ -> H+ + NADH + 2-Inosose in the cytosol. Inositol 2-dehydrogenase (EC 1.1.1.18), encoded by WP_046112058.1 or WP_046114702.1 or WP_083441014.1.
- Acetoacetate + Succinyl-CoA -> Acetoacetyl-CoA + Succinate in the cytosol. 3-oxoacid CoA-transferase (Succinyl-CoA: acetoacetate) (EC 2.8.3.5), encoded by WP_046114757.1 or WP_046114758.1 or (WP_046114757.1 and WP_046114758.1).